# Protein homeostasis > ubiquitin-proteasome system > ubiquitin-fold protein conjugation > HUB conjugation

Organism: Beta vulgaris
Source: MapMan bin assignment (PLAZA 5.0)

Protein homeostasis > ubiquitin-proteasome system > ubiquitin-fold protein conjugation > HUB conjugation > ubiquitin-fold protein (HUB) (3):
EL10Ac6g13388, EL10Ac6g15231, EL10Ac9g22532

Identifier: 19.2.2.4
Parent bin: Protein homeostasis > ubiquitin-proteasome system > ubiquitin-fold protein conjugation
Child terms with annotated genes: Protein homeostasis > ubiquitin-proteasome system > ubiquitin-fold protein conjugation > HUB conjugation > ubiquitin-fold protein (HUB) (3)
